# Vesicle trafficking > endocytic trafficking > ubiquitylated cargo adaptation > ubiquitin adaptor protein (TOL)

Organism: Chara braunii
Source: MapMan bin assignment (PLAZA 5.0)

Genes assigned to this bin (2):
- CBR_g8652
- CBR_g74406

Identifier: 22.4.3.1
Parent bin: Vesicle trafficking > endocytic trafficking > ubiquitylated cargo adaptation
